Organism: Brassica rapa ssp. Pekinensis
Source: ChinesecabbageCyc enzyme list, placed on PMN pathways by enzyme name (computationally predicted pathway/genome database)

Reaction steps:
1. geranylgeranyl diphosphate + homogentisate + H+ => diphosphate + 2-methyl-6-geranylgeranyl-1,4-benzoquinol + CO2 (EC 2.5.1.116)
   no enzyme is linked to this step in the database
2. 2-methyl-6-geranylgeranyl-1,4-benzoquinol => δ-tocotrienol (EC 5.5.1.24)
   enzyme: delta-tocotrienol cyclase, encoded by BRAA03G058460.3.5C
3. S-adenosyl-L-methionine + δ-tocotrienol => S-adenosyl-L-homocysteine + β-tocotrienol + H+ (EC 2.1.1.95)
   enzyme: delta-tocotrienol methyltransferase, encoded by BRAA09G023000.3.5C, BRAA05G010760.3.5C, BRAA02G016860.3.5C, BRAA02G027160.3.5C
4. S-adenosyl-L-methionine + 2-methyl-6-geranylgeranyl-1,4-benzoquinol => S-adenosyl-L-homocysteine + 2,3-dimethyl-6-geranylgeranyl-1,4-benzoquinol + H+ (EC 2.1.1.295)
   enzyme: 2-methyl-6-geranylgeranyl-1,4-benzoquinol methyltransferase, encoded by BRAA07G026290.3.5C
   follows step 1
5. 2,3-dimethyl-6-geranylgeranyl-1,4-benzoquinol => γ-tocotrienol (EC 5.5.1.24)
   enzyme: gamma-tocotrienol cyclase, encoded by BRAA03G058460.3.5C
6. S-adenosyl-L-methionine + γ-tocotrienol => S-adenosyl-L-homocysteine + α-tocotrienol + H+ (EC 2.1.1.95)
   enzyme: gamma-tocotrienol methyltransferase, encoded by BRAA09G023000.3.5C, BRAA05G010760.3.5C, BRAA02G016860.3.5C, BRAA02G027160.3.5C

Genes (6): BRAA03G058460.3.5C, BRAA09G023000.3.5C, BRAA05G010760.3.5C, BRAA02G016860.3.5C, BRAA02G027160.3.5C, BRAA07G026290.3.5C

Pathway name: vitamin E biosynthesis (tocotrienols)

Identifier: PWY-7436
Synonyms: tocotrienol biosynthesis
Pathway class: Quinol and Quinone Biosynthesis; Vitamin Biosynthesis
Linked pathways: geranylgeranyl diphosphate -> geranylgeranyl diphosphate biosynthesis; homogentisate -> L-phenylalanine biosynthesis III (cytosolic, plants) -> 4-hydroxyphenylpyruvate biosynthesis
Evidence in the reference record: experimental
References: PMID 8827691, 23733887, 12897790, 8464850, 21223386, 22763462, 18810749, 17110122, 526275

Summary (from the reference record of this pathway):
The term vitamin E (tocochromenols) is a collective term for the eight forms of tocotrienols and tocopherols, each existing as α, β, γ, and δ species. Structurally tocotrienols and tocopherols differ only in the degree of unsaturation of their side-chain. The tocotrienol chain comprises three trans-double bonds, whereas the tocopherol chain is fully saturated. In addition, the α, β, γ, and δ species of both compound groups vary in the methylation pattern of the chromanol ring [PMID 12897790]. The tocotrienols are mostly found in monocots and a few dicots [PMID 17110122] whereas tocopherols are wider spread in the plant kingdom and dominate in the dicots [PMID 8827691]. Tocotrienols are known as potent antioxidant and because of that have been appreciated for their nutritive value in human food and animal fodder [PMID 8464850]. Moreover, health-promoting assets of tocotrienols such as anticancer properties [PMID 22095072] made this compound group commercially interesting as nutraceuticals. The biosynthetic pathway of tocotrienols (this pathway) only differs in one step from the biosynthesis of tocopherols (see vitamin E biosynthesis (tocopherols)). The first committed step of the pathway catalyzed by the homogentisate geranylgeranyl transferase (HGGT) is characterized by the high acceptance of geranylgeranyl diphosphate over the similar phytyl diphosphate which leads the way into tocopherol biosynthesis [PMID 12897790, 21223386]. All other enzymes after this step, i.e. tocopherol cyclases [PMID 18810749, 23733887] and tocopherol methyltransferases [PMID 22763462] can work with either one of the precursors and produce either tocotrienols, tocopherols or a mixture of both. This could also be demonstrated by introducing barley HGGT to species which do not produce tocotrienols, e.g. Arabidopsis, corn and tobacco. As a result of the transformation the transgenic plants produced predominantly tocotrienols and enhanced the overall production of vitamin E in those species [PMID 12897790, 21223386, 18810749, 526275].
